Pyruvate fermentation in Streptococcus peroris ATCC 700780

Class: Fermentation. Proteins placed by automatic annotation (unreviewed entries).

Sub-pathway: formate from pyruvate
Step 1 of 1: formate C-acetyltransferase (EC 2.3.1.54). Genes: pflB (HMPREF9180_0350, E8KA45)
  formate + acetyl-CoA = pyruvate + CoA [RHEA:11844]
